Prephenate biosynthesis in Clostridium celatum DSM 1785

Class: Metabolic intermediate biosynthesis. Proteins placed by automatic annotation (unreviewed entries).

Sub-pathway: prephenate from chorismate
Step 1 of 1: chorismate mutase (EC 5.4.99.5); prephenate dehydratase (EC 4.2.1.51). Genes: HMPREF0216_01924 (L1QEM5)
  chorismate = prephenate [RHEA:13897]
  prephenate + H(+) = 3-phenylpyruvate + CO2 + H2O [RHEA:21648]
